Galactose metabolism in Plasticicumulans acidivorans

Class: Carbohydrate metabolism. Proteins placed by automatic annotation (unreviewed entries).

Member: UDP-glucose 4-epimerase (EC 5.1.3.2). Genes: C7443_1262 (A0A317MN03)
  UDP-alpha-D-glucose = UDP-alpha-D-galactose [RHEA:22168]
